L-histidine degradation into L-glutamate in Marinilabilia rubra

Class: Amino-acid degradation. Proteins placed by automatic annotation (unreviewed entries).

Sub-pathway: N-formimidoyl-L-glutamate from L-histidine
Step 1 of 3: histidine ammonia-lyase (EC 4.3.1.3). Genes: hutH (DDZ16_02420, A0A2U2BE70)
  L-histidine = trans-urocanate + NH4(+) [RHEA:21232]
Step 2 of 3: urocanate hydratase (EC 4.2.1.49). Genes: DDZ16_08450 (A0A2U2BA11)
  4-imidazolone-5-propanoate = trans-urocanate + H2O [RHEA:13101]
Step 3 of 3: imidazolonepropionase (EC 3.5.2.7). Genes: hutI (DDZ16_07810, A0A2U2B9S1)
  4-imidazolone-5-propanoate + H2O = N-formimidoyl-L-glutamate [RHEA:23660]

Not placed at a step:
Other members. Genes: ftcD (DDZ16_07815, A0A2U2B9S2)
